FAD biosynthesis in Desertihabitans brevis

Class: Cofactor biosynthesis. Proteins placed by automatic annotation (unreviewed entries).

Sub-pathway: FAD from FMN
Step 1 of 1: FAD synthase (EC 2.7.7.2); riboflavin kinase (EC 2.7.1.26). Genes: DT076_17190 (A0A367YRF4)
  FMN + ATP + H(+) = FAD + diphosphate [RHEA:17237]
  riboflavin + ATP = FMN + ADP + H(+) [RHEA:14357]
